Fatty acid biosynthesis in Fastidiosipila sanguinis

Class: Lipid metabolism. Proteins placed by automatic annotation (unreviewed entries).

Other members. Genes: acpP (C5Q98_02450, A0A2S0KMA4)
